Organism: Chara braunii
Source: MapMan bin assignment (PLAZA 5.0)

Genes assigned to this bin (1):
- CBR_g51981

MapMan bin: Protein biosynthesis > translation initiation > Pre-Initiation Complex (PIC) module > eIF3 mRNA-to-PIC binding complex > component eIF3f
Identifier: 17.4.1.3.6
Parent bin: Protein biosynthesis > translation initiation > Pre-Initiation Complex (PIC) module > eIF3 mRNA-to-PIC binding complex
